Organism: Simiduia agarivorans SA1 = DSM 21679. Proteins placed by automatic annotation (unreviewed entries).

Sub-pathway: L-serine from 3-phospho-D-glycerate
Step 1 of 3: phosphoglycerate dehydrogenase (EC 1.1.1.95); 2-oxoglutarate reductase (EC 1.1.1.399). Genes: M5M_03530 (K4KI78), M5M_11520 (K4KKE1)
  (2R)-3-phosphoglycerate + NAD(+) = 3-phosphooxypyruvate + NADH + H(+) [RHEA:12641]
  (R)-2-hydroxyglutarate + NAD(+) = 2-oxoglutarate + NADH + H(+) [RHEA:49612]
Step 2 of 3: phosphoserine transaminase (EC 2.6.1.52). Genes: M5M_03535 (K4KG29)
  O-phospho-L-serine + 2-oxoglutarate = 3-phosphooxypyruvate + L-glutamate [RHEA:14329]
  4-(phosphooxy)-L-threonine + 2-oxoglutarate = (R)-3-hydroxy-2-oxo-4-phosphooxybutanoate + L-glutamate [RHEA:16573]
Step 3 of 3: phosphoserine phosphatase (EC 3.1.3.3). Genes: M5M_10035 (K4KM96)
  O-phospho-L-serine + H2O = L-serine + phosphate [RHEA:21208]
  O-phospho-D-serine + H2O = D-serine + phosphate [RHEA:24873]

Pathway: L-serine biosynthesis (amino-acid biosynthesis) in Simiduia agarivorans SA1 = DSM 21679.
